# Phytohormone action > auxin > perception and signal transduction

Organism: Gossypium hirsutum
Source: MapMan bin assignment (PLAZA 5.0)

Phytohormone action > auxin > perception and signal transduction > substrate adaptor of SCF ubiquitin ligase (TIR1/AFB) (18):
- Gohir.A05G221800
- Gohir.A06G032656
- Gohir.A08G072700
- Gohir.D11G067000
- Gohir.A11G063300
- Gohir.D05G224600
- Gohir.D06G033000
- Gohir.A11G117600
- Gohir.D08G053432
- Gohir.D08G137200
- Gohir.D11G122500
- Gohir.A10G021200
- Gohir.D10G022000
- Gohir.A08G043800
- Gohir.D08G080700
- Gohir.D07G237900
- Gohir.A08G116400
- Gohir.A07G230600

Phytohormone action > auxin > perception and signal transduction > transcriptional repressor (IAA/AUX) (90):
Gohir.A02G035200, Gohir.A02G035300, Gohir.A02G119500, Gohir.A02G146500, Gohir.A05G014900, Gohir.A05G025100, Gohir.A05G045400, Gohir.A05G053500, Gohir.A05G127100, Gohir.A05G127200, Gohir.A05G127700, Gohir.A05G129300, Gohir.A05G215900, Gohir.A05G322200, Gohir.A06G029600, Gohir.A06G054101, Gohir.A06G187800, Gohir.A06G189800, Gohir.A07G131700, Gohir.A07G152400, Gohir.A07G208900, Gohir.A07G209000, Gohir.A08G062000, Gohir.A08G084300, Gohir.A08G121800,
Gohir.A08G190700, Gohir.A08G240500, Gohir.A09G222300, Gohir.A09G222400, Gohir.A09G227200, Gohir.A10G065200, Gohir.A10G067400, Gohir.A10G088600, Gohir.A10G107200, Gohir.A10G114300, Gohir.A11G105200, Gohir.A11G127300, Gohir.A11G133700, Gohir.A11G190250, Gohir.A11G248200, Gohir.A11G248300, Gohir.A11G282500, Gohir.A12G119300, Gohir.A13G169900, Gohir.A13G170000, Gohir.D02G042000, Gohir.D02G042133, Gohir.D03G034000, Gohir.D03G060400, Gohir.D05G016100,
Gohir.D05G026600, Gohir.D05G047100, Gohir.D05G057500, Gohir.D05G128000, Gohir.D05G128100, Gohir.D05G132200, Gohir.D05G134000, Gohir.D05G219000, Gohir.D05G324300, Gohir.D06G028600, Gohir.D06G053100, Gohir.D06G193900, Gohir.D06G198200, Gohir.D07G041500, Gohir.D07G136000, Gohir.D07G158600, Gohir.D07G214800, Gohir.D07G214900, Gohir.D08G071000, Gohir.D08G093900, Gohir.D08G143200, Gohir.D08G210100, Gohir.D08G261100, Gohir.D09G224400, Gohir.D09G224500,
Gohir.D09G228200, Gohir.D10G066700, Gohir.D10G069233, Gohir.D10G099300, Gohir.D10G152600, Gohir.D10G160400, Gohir.D11G110100, Gohir.D11G132700, Gohir.D11G139700, Gohir.D11G258600, Gohir.D11G258700, Gohir.D12G123033, Gohir.D13G175300, Gohir.D13G175400, Gohir.D13G193650

Phytohormone action > auxin > perception and signal transduction > transcriptional co-repressor (TPL/TPR) (19):
Gohir.A05G121900, Gohir.A06G054300, Gohir.A06G099400, Gohir.A06G183900, Gohir.A08G207700, Gohir.A08G223200, Gohir.A09G063600, Gohir.A09G086100, Gohir.A10G167500, Gohir.D05G058601, Gohir.D05G122800, Gohir.D06G053200, Gohir.D06G101600, Gohir.D06G190900, Gohir.D08G224300, Gohir.D08G243400, Gohir.D09G062500, Gohir.D09G086200, Gohir.D10G173600

Phytohormone action > auxin > perception and signal transduction > signal mediator (ARF7/ARF19) (8):
- Gohir.D05G036600
- Gohir.A06G078900
- Gohir.D06G078200
- Gohir.A05G035100
- Gohir.A05G408200
- Gohir.A07G016400
- Gohir.D04G007300
- Gohir.D07G016200

Identifier: 11.2.2
Parent bin: Phytohormone action > auxin
Child terms with annotated genes: Phytohormone action > auxin > perception and signal transduction > substrate adaptor of SCF ubiquitin ligase (TIR1/AFB) (18); Phytohormone action > auxin > perception and signal transduction > transcriptional repressor (IAA/AUX) (90); Phytohormone action > auxin > perception and signal transduction > transcriptional co-repressor (TPL/TPR) (19); Phytohormone action > auxin > perception and signal transduction > signal mediator (ARF7/ARF19) (8)
